Threonine biosynthesis from homoserine

Organism: Aegilops umbellulata
Source: Plant Reactome R-AUM-1119262; GO: L-threonine biosynthetic process (GO:0009088)

Inferred computationally, by protein orthology, from the curated rice pathway; names of forms and residue numbers follow that pathway's proteins.

Part of: Amino acid biosynthesis

Steps in order:

(1) homoserine kinase
Inputs: homoserine + ATP
Outputs: O-phospho-L-homoserine + ADP
Takes place in: plastid stroma
Catalysed by: Homologues of GHMP kinases ATP-binding protein (LOC_OS02G58510.1) [cytosol], homoserine kinase activity (EC 2.7.1.39)
Where:
  homoserine = L-homoserine
  Homologues of GHMP kinases ATP-binding protein (LOC_OS02G58510.1) = any of AeUmb.TA1851.r1.4UG0000290, AeUmb.TA1851.r1.2UG0032590
Follows, from another pathway: homoserine dehydrogenase (in Homoserine biosynthesis)
Leads to: step 2

(2) threonine synthase
Inputs: O-phospho-L-homoserine + H2O
Outputs: Pi + L-Thr
Takes place in: cytosol
Catalysed by: threonine synthase, threonine synthase activity (EC 4.2.3.1)
Where:
  L-Thr = L-threonine zwitterion
  threonine synthase = any of AeUmb.TA1851.r1.3UG0016120, AeUmb.TA1851.r1.6UG0043480

Participating genes (4): AeUmb.TA1851.r1.2UG0032590, AeUmb.TA1851.r1.3UG0016120, AeUmb.TA1851.r1.4UG0000290, AeUmb.TA1851.r1.6UG0043480